CTP biosynthesis via de novo pathway in Sporothrix schenckii ATCC 58251

Class: Pyrimidine metabolism. Proteins placed by automatic annotation (unreviewed entries).

Sub-pathway: CTP from UDP
Step 2 of 2: CTP synthase (glutamine hydrolyzing) (EC 6.3.4.2). Genes: HMPREF1624_03550 (U7Q0D3)
  UTP + L-glutamine + ATP + H2O = CTP + L-glutamate + ADP + phosphate + 2 H(+) [RHEA:26426]
